Phosphatidylethanolamine biosynthesis in Streptomyces spectabilis

Class: Phospholipid metabolism. Proteins placed by automatic annotation (unreviewed entries).

Sub-pathway: phosphatidylethanolamine from CDP-diacylglycerol
Step 2 of 2: phosphatidylserine decarboxylase (EC 4.1.1.65). Genes: psd (FHS40_008356, A0A5P2XH05)
  a 1,2-diacyl-sn-glycero-3-phospho-L-serine + H(+) = a 1,2-diacyl-sn-glycero-3-phosphoethanolamine + CO2 [RHEA:20828]
